# Pcbp2
Organism: Rattus norvegicus (translated from human by orthology)
Identifier: Q6AYU2

Regulation collected from pathway and interaction resources:
1. Phosphorylation at Ser185 by Mapk1 [PhosphoSite, SIGNOR; PMID 17475908]; Mapk3 [PhosphoSite, SIGNOR; PMID 17475908]